Streptomyces pseudovenezuelae NBC_00713
=======================================

Carbohydrate-active enzymes of this genome, by CAZy family (locus or protein name [GenBank protein]).
Taxonomy ID: 67350
Lineage: cellular organisms; Bacteria; Bacillati; Actinomycetota; Actinomycetes; Kitasatosporales; Streptomycetaceae; Streptomyces; Streptomyces aurantiacus group
Glycoside Hydrolases (GH) in 12 proteins; Carbohydrate-Binding Modules (CBM) in 9 proteins

GH2
  OG940_09150 [WTJ18718.1]
  OG940_09945 [WTJ18868.1]
  OG940_43665 [WTJ25096.1]
GH39
  OG940_34030 [WTJ23317.1]
GH39+CBM13
  OG940_41500 [WTJ25528.1]
  OG940_42175 [WTJ24834.1]
GH39+CBM35+CBM35+CBM35
  OG940_38110 [WTJ24082.1]
  OG940_37100 [WTJ25485.1]
GH39+CBMnc
  OG940_03845 [WTJ17744.1]
GH43+CBM91
  OG940_04055 [WTJ17785.1]
GH105
  OG940_08530 [WTJ18605.1]
GH127
  OG940_03865 [WTJ17748.1]
CBM63
  OG940_03515 [WTJ17682.1]
CBM108
  OG940_03360 [WTJ17657.1]
CBM108+CBM108
  OG940_10115 [WTJ18901.1]